A KEGG organism pathway
Organism: Caldicellulosiruptor kronotskyensis (Prokaryotes > Bacteria > other Bacillota > Caldicellulosiruptor)
Genes are placed on KEGG's reference pathway by orthology. The organism may not use every step.

Reaction sequence 1 (genes listed for only part of it):
1) 3-Phospho-D-glycerate => 3-Phosphonooxypyruvate. 3-Phospho-D-glycerate + NAD+ <=> 3-Phosphonooxypyruvate + NADH + H+ (R01513, EC 1.1.1.95). Catalysed by D-3-phosphoglycerate dehydrogenase / 2-oxoglutarate reductase: Calkro_0510.
2) 3-Phosphonooxypyruvate => O-Phospho-L-serine. Reaction R04173. No gene is listed for this step.
3) O-Phospho-L-serine => L-Serine. O-Phospho-L-serine + H2O <=> L-Serine + Orthophosphate (R00582, EC 3.1.3.3). Catalysed by phosphoserine phosphatase: Calkro_1379.

Reaction sequence 2 (genes listed for only part of it):
1) D-Ribulose 5-phosphate + Formaldehyde => D-arabino-Hex-3-ulose 6-phosphate. Reaction R05338. No gene is listed for this step.
2) D-arabino-Hex-3-ulose 6-phosphate => D-Fructose 6-phosphate. Reaction R05339. No gene is listed for this step.
3) D-Fructose 6-phosphate => D-Fructose 1,6-bisphosphate. ATP + D-Fructose 6-phosphate <=> ADP + D-Fructose 1,6-bisphosphate (R00756, EC 2.7.1.11). Catalysed by 6-phosphofructokinase 1: Calkro_1436; ATP-dependent phosphofructokinase / diphosphate-dependent phosphofructokinase: Calkro_0890.
4) D-Fructose 1,6-bisphosphate <=> D-Glyceraldehyde 3-phosphate. D-Fructose 1,6-bisphosphate <=> Glycerone phosphate + D-Glyceraldehyde 3-phosphate (R01068, EC 4.1.2.13). Catalysed by fructose-bisphosphate aldolase, class II: Calkro_0560, Calkro_0142, Calkro_2005.

Further reactions:
- Glycine => L-Serine. 5,10-Methylenetetrahydrofolate + Glycine + H2O <=> Tetrahydrofolate + L-Serine (R00945, EC 2.1.2.1). Catalysed by glycine hydroxymethyltransferase: Calkro_1634.
- 2-Phospho-D-glycerate <=> Phosphoenolpyruvate. 2-Phospho-D-glycerate <=> Phosphoenolpyruvate + H2O (R00658, EC 4.2.1.11). Catalysed by enolase 1/2/3: Calkro_1306.
- CO2 => Formylmethanofuran. Formylmethanofuran + 2 Oxidized ferredoxin + H2O <=> Methanofuran + 2 Reduced ferredoxin + CO2 + 2 H+ (R03015, EC 1.2.7.12). Catalysed by formylmethanofuran dehydrogenase subunit E: Calkro_2319.
- Acetate <=> Acetyl phosphate. ATP + Acetate <=> ADP + Acetyl phosphate (R00315, EC 2.7.2.1). Catalysed by acetate kinase: Calkro_1217.
- Acetyl phosphate <=> Acetyl-CoA. Acetyl-CoA + Orthophosphate <=> CoA + Acetyl phosphate (R00230, EC 2.3.1.8). Catalysed by phosphate acetyltransferase: Calkro_1216.
- (2R)-O-Phospho-3-sulfolactate => (2R)-3-Sulfolactate. (2R)-O-Phospho-3-sulfolactate + H2O <=> (2R)-3-Sulfolactate + Orthophosphate (R05789, EC 3.1.3.71). Catalysed by 2-phosphosulfolactate phosphatase: Calkro_2313.
- CO2 <=> CO. CO + H2O + 2 Oxidized ferredoxin <=> CO2 + 2 Reduced ferredoxin + 2 H+ (R07157, EC 1.2.7.4). Catalysed by anaerobic carbon-monoxide dehydrogenase iron sulfur subunit: Calkro_0175, Calkro_1833.
- L-Serine => 5,10-Methylenetetrahydromethanopterin. L-Serine + 5,6,7,8-Tetrahydromethanopterin <=> 5,10-Methylenetetrahydromethanopterin + Glycine + H2O (R09099, EC 2.1.2.1). Catalysed by glycine hydroxymethyltransferase: Calkro_1634.
- 2-Phospho-D-glycerate <=> 3-Phospho-D-glycerate (R01518, EC 5.4.2.12). Catalysed by 2,3-bisphosphoglycerate-independent phosphoglycerate mutase: Calkro_1305, Calkro_2211.
- Formylmethanofuran => Formate. Formylmethanofuran + H2O <=> Formate + Methanofuran (R08060, EC 1.2.7.12). Catalysed by formylmethanofuran dehydrogenase subunit E: Calkro_2319.
- Acetyl-CoA => Pyruvate. 2 Reduced ferredoxin + Acetyl-CoA + CO2 + 2 H+ <=> 2 Oxidized ferredoxin + Pyruvate + CoA (R01196, EC 1.2.7.1). Catalysed by pyruvate ferredoxin oxidoreductase alpha subunit: Calkro_1778, Calkro_1007; pyruvate ferredoxin oxidoreductase beta subunit: Calkro_1777; pyruvate ferredoxin oxidoreductase delta subunit: Calkro_1779; pyruvate ferredoxin oxidoreductase gamma subunit: Calkro_1780, Calkro_1006.

The pathway described above: Methane metabolism - Caldicellulosiruptor kronotskyensis
KEGG pathway ckn00680
Class: Metabolism > Energy metabolism

Methane is metabolized principally by methanotrophs and methanogens in the global carbon cycle. Methanotrophs consume methane as the only source of carbon, while methanogens produce methane as a metabolic byproduct. Methylotrophs, which are microorganisms that can obtain energy for growth by oxidizing one-carbon compounds, such as methanol and methane, are situated between methanotrophs and methanogens. Methanogens can obtain energy for growth by converting a limited number of substrates to methane under anaerobic conditions. Three types of methanogenic pathways are known: CO2 to methane, methanol to methane, and acetate to methane. Methanogens use 2-mercaptoethanesulfonate (CoM; coenzyme M) as the terminal methyl carrier in methanogenesis and have four enzymes for CoM biosynthesis. Coenzyme B-Coenzyme M heterodisulfide reductase (Hdr), requiring for the final reaction steps of methanogenic pathway, is divided into two types: cytoplasmic HdrABC in most methanogens and membrane-bound HdrED in Methanosarcina species. In methanotrophs and methyltrophs methane is oxidized to form formaldehyde, which is at the diverging point for further oxidation to CO2 for energy source and assimilation for biosynthesis. There are three pathways that convert formaldehyde to C2 or C3 compounds: serine pathway, ribulose monophosphate pathway, and xylulose monophosphate pathway. The first two pathways are found in prokaryotes and the third is found in yeast. As a special case of methylotrophs, various amines can be used as carbon sources in trimethylamine metabolism.
